Drug metabolism - cytochrome P450 - Podarcis muralis (common wall lizard)
KEGG pathway pmua00982
Organism: Podarcis muralis (common wall lizard) (Eukaryotes > Animals > Reptiles > Squamata)
Genes are placed on KEGG's reference pathway by orthology. The organism may not use every step.
Class: Metabolism > Xenobiotics biodegradation and metabolism

## Reactions
Morphine (BAN) => Morphine-3-glucuronide. Morphine + UDP-glucuronate <=> Morphine-3-glucuronide + UDP (R08262, EC 2.4.1.17). Catalysed by glucuronosyltransferase: 114583729, 114581880, 114582002, 114583241, 114582625, 114582812, 114583680.
Morphine (BAN) => Morphine-6-glucuronide. Morphine + UDP-glucuronate <=> Morphine-6-glucuronide + UDP (R08263, EC 2.4.1.17). Catalysed by glucuronosyltransferase: 114583729, 114581880, 114582002, 114583241, 114582625, 114582812, 114583680.
Codeine (USP) => Codeine-6-glucuronide. UDP-glucuronate + Codeine <=> UDP + Codeine-6-glucuronide (R08261, EC 2.4.1.17). Catalysed by glucuronosyltransferase: 114583729, 114581880, 114582002, 114583241, 114582625, 114582812, 114583680.
Tamoxifen (INN) => Tamoxifen N-oxide. Tamoxifen + Oxygen + NADPH + H+ <=> Tamoxifen N-oxide + NADP+ + H2O (R08266, EC 1.14.13.8). Catalysed by dimethylaniline monooxygenase (N-oxide forming) / hypotaurine monooxygenase: 114598409, 114598477, 114598516, 114598598, 114598599, 114598600.
Aldophosphamide => 4-Glutathionyl cyclophosphamide. Aldophosphamide + Glutathione <=> 4-Glutathionyl cyclophosphamide + H2O (R08280, EC 2.5.1.18). Catalysed by glutathione S-transferase: GSTO1 (114597506), 114599169, 114599170, 114593816, 114593817, 114593819, 114593727, 114593728, 114593730, MGST1 (114605450), 114598611, MGST3 (114598613), 114586761, 114586777, 114586778, 114593322, 114593331; glutathione S-transferase kappa 1: 114587839, GSTK1 (114587866); glutathione S-transferase P: GSTP1 (114600945).
Aldophosphamide => Alcophosphamide. Aldophosphamide + NADH + H+ <=> Alcophosphamide + NAD+ (R08281, EC 1.1.1.1). Catalysed by S-(hydroxymethyl)glutathione dehydrogenase / alcohol dehydrogenase: 114603909; alcohol dehydrogenase 1/7: 114591404, 114603910, 114603912, 114603913, 114603914; alcohol dehydrogenase 4: 114603919.
Aldophosphamide => Carboxyphosphamide. Aldophosphamide + NAD+ + H2O <=> Carboxyphosphamide + NADH + H+ (R08282, EC 1.2.1.5). Catalysed by aldehyde dehydrogenase (NAD(P)+): ALDH3B1 (114602234).
Aldophosphamide => Carboxyphosphamide. Aldophosphamide + NADP+ + H2O <=> Carboxyphosphamide + NADPH + H+ (R08283, EC 1.2.1.5). Catalysed by aldehyde dehydrogenase (NAD(P)+): ALDH3B1.
2-Phenyl-1,3-propanediol monocarbamate => 3-Carbamoyl-2-phenylpropionaldehyde. 2-Phenyl-1,3-propanediol monocarbamate + NAD+ <=> 3-Carbamoyl-2-phenylpropionaldehyde + NADH + H+ (R08306, EC 1.1.1.1). Catalysed by S-(hydroxymethyl)glutathione dehydrogenase / alcohol dehydrogenase: 114603909; alcohol dehydrogenase 1/7: 114591404, 114603910, 114603912, 114603913, 114603914; alcohol dehydrogenase 4: 114603919.
3-Carbamoyl-2-phenylpropionaldehyde => 3-Carbamoyl-2-phenylpropionic acid. 3-Carbamoyl-2-phenylpropionaldehyde + NAD+ + H2O <=> 3-Carbamoyl-2-phenylpropionic acid + NADH + H+ (R08307, EC 1.2.1.5). Catalysed by aldehyde dehydrogenase (NAD(P)+): ALDH3B1.
4-Hydroxy-5-phenyltetrahydro-1,3-oxazin-2-one => 5-Phenyl-1,3-oxazinane-2,4-dione. 4-Hydroxy-5-phenyltetrahydro-1,3-oxazin-2-one + NAD+ <=> 5-Phenyl-1,3-oxazinane-2,4-dione + NADH + H+ (R08310, EC 1.1.1.1). Catalysed by S-(hydroxymethyl)glutathione dehydrogenase / alcohol dehydrogenase: 114603909; alcohol dehydrogenase 1/7: 114591404, 114603910, 114603912, 114603913, 114603914; alcohol dehydrogenase 4: 114603919.
Didemethylcitalopram => Citalopram aldehyde. Didemethylcitalopram + H2O + Oxygen <=> Citalopram aldehyde + Ammonia + Hydrogen peroxide (R08348, EC 1.4.3.4). Catalysed by monoamine oxidase: MAOB (114596152), 114596153.
Citalopram aldehyde => Citalopram propionic acid. Citalopram aldehyde + H2O + Oxygen <=> Citalopram propionic acid + Hydrogen peroxide (R08349, EC 1.2.3.1). Catalysed by aldehyde oxidase: 114607773, AOX1 (114607791).
Demethylcitalopram => Citalopram aldehyde. Demethylcitalopram + Oxygen + H2O <=> Citalopram aldehyde + Methylamine + Hydrogen peroxide (R08347, EC 1.4.3.4). Catalysed by monoamine oxidase: MAOB, 114596153.
Citalopram (USP/INN) => Citalopram aldehyde. Citalopram + Oxygen + H2O <=> Citalopram aldehyde + Dimethylamine + Hydrogen peroxide (R08346, EC 1.4.3.4). Catalysed by monoamine oxidase: MAOB, 114596153.

## Compounds on the reference map, across all species
Acrolein; Morphine; Hydroxytamoxifen; Codeine; Chloroacetaldehyde; Carbamazepine; Ifosfamide; Lidocaine; Tamoxifen; Methadone; Valproic acid; Oxcarbazepine; 10-Hydroxycarbazepine; Dihydroxycarbazepine; Carbamazepine-10,11-epoxide; Felbamate; Citalopram; 4-Hydroxycyclophosphamide; 4-Ketocyclophosphamide; Aldophosphamide; Carboxyphosphamide; Phosphoramide mustard; Cyclophosphamide; Levomethadyl acetate; 2,6-Dimethylaniline; 4-Glutathionyl cyclophosphamide; Normorphine; alpha-Hydroxytamoxifen; Tamoxifen N-oxide; N-Desmethyltamoxifen; Endoxifen; N,N-Didesmethyltamoxifen; alpha-Hydroxy-N-desmethyltamoxifen; Dechloroethylcyclophosphamide; Alcophosphamide; Nornitrogen mustard; 4-Hydroxyifosfamide; 4-Ketoifosfamide; 2-Dechloroethylifosfamide; Aldoifosfamide; Carboxyifosfamide; Alcoifosfamide; Isophosphoramide mustard; 3-Hydroxylidocaine; Monoethylglycinexylidide; Glycinexylidide; 4-Hydroxy-2,6-dimethylaniline; 2-Amino-3-methylbenzoate; 3-Hydroxymonoethylglycinexylidide; Norcodeine; Codeine-6-glucuronide; Morphine-6-glucuronide; 2-Hydroxyfelbamate; p-Hydroxyfelbamate; 2-Phenyl-1,3-propanediol monocarbamate; 3-Carbamoyl-2-phenylpropionaldehyde; 3-Carbamoyl-2-phenylpropionic acid; Atropaldehyde; 4-Hydroxy-5-phenyltetrahydro-1,3-oxazin-2-one; 5-Phenyl-1,3-oxazinane-2,4-dione; 2-Hydroxycarbamazepine; 3-Hydroxycarbamazepine; 2,3-Dihydroxycarbamazepine; 2-Hydroxyiminostilbene; 2H-Dibenz[b,f]azepin-2-one; Carbamazepine-o-quinone; Citalopram N-oxide; Demethylcitalopram; Didemethylcitalopram; Citalopram propionic acid; Citalopram aldehyde; Morphine-3-glucuronide; 2-n-Propyl-4-pentenoic acid; 4-Hydroxyvalproic acid; 5-Hydroxyvalproic acid; 3-Hydroxyvalproic acid; 3-Oxovalproic acid; 2-n-Propyl-2-pentenoic acid; 2-n-Propyl-3-pentenoic acid; 2-n-Propyl-4-oxopentanoic acid; 2-Propyl-2,4-pentadienoic acid; 2-Propylsuccinic acid; 2-Propylglutaric acid; 2-Ethylidene-1,5-dimethyl-3,3-diphenylpyrrolidine; 2-Ethyl-5-methyl-3,3-diphenyl-1-pyrroline; L-alpha-Acetyl-N-normethadol; L-alpha-Acetyl-N,N-dinormethadol
